A KEGG organism pathway
Organism: Saccharomyces paradoxus (Eukaryotes > Fungi > Ascomycetes > Saccharomycetes)
Derived from the reference map by orthology, which does not show that the pathway is active here.

Interactions and regulation (reference wiring, genes placed by orthology)
- SPAR_A00390 [DRS2] binds SPAR_C01380 [TMEM30]/SPAR_N00140 [TMEM30].
- SPAR_A00390 [DRS2] changes state to Phosphatidylserine.
- SPAR_K02220 [RAB5B] binds SPAR_D06720 [VPS3] group (SPAR_D06720 [VPS3], SPAR_A00610 [VPS8], SPAR_M03480 [VPS11], SPAR_P02210 [VPS16], SPAR_L01960 [VPS18], SPAR_L04050 [VPS33A]).
- SPAR_B03720 [DUSP2S] inhibits SPAR_B00900 [ERK]/SPAR_G02670 [ERK].
- SPAR_B02460 [PQLC2]/SPAR_D05420 [PQLC2]/SPAR_O00610 [PQLC2] changes state to L-Arginine.
- SPAR_M03480 [VPS11] group (SPAR_M03480 [VPS11], SPAR_P02210 [VPS16], SPAR_L01960 [VPS18], SPAR_L04050 [VPS33A], SPAR_D01590 [VPS39], SPAR_D02970 [VPS41]) binds SPAR_M01250 [RAB7A].

Genes
- SPAR_L02850: Lcb5 [K04718; EC 2.7.1.91]
- SPAR_O02980: Lcb4 [K04718; EC 2.7.1.91]
- SPAR_B00900: Fus3 [K04371; EC 2.7.11.24]
- SPAR_G02670: Kss1 [K04371; EC 2.7.11.24]
- SPAR_L01640: Hog1 [K04441; EC 2.7.11.24]
- SPAR_B03720: Pps1 [K04459; EC 3.1.3.16, 3.1.3.48]
- SPAR_A00390: Drs2 [K14802; EC 7.6.2.1]
- SPAR_C01380: Cdc50 [K26935]
- SPAR_N00140: Lem3 [K26935]
- SPAR_K02220: Ypt52 [K07888]
- SPAR_D06720: Vps3 [K20177]
- SPAR_A00610: Vps8 [K20178]
- SPAR_M03480: Pep5 [K20179]
- SPAR_P02210: Vps16 [K20180]
- SPAR_L01960: Pep3 [K20181]
- SPAR_L04050: Vps33 [K20182]
- SPAR_D01590: Vam6 [K20183]
- SPAR_D02970: Vps41 [K20184]
- SPAR_M01250: Ypt7 [K07897; EC 3.6.5.2]
- SPAR_B02460: Rtc2 [K23678]
- SPAR_D05420: Ypq2 [K23678]
- SPAR_O00610: Ypq1 [K23678]
- SPAR_P01590: Car1 [K01476; EC 3.5.3.1]
- SPAR_K00370: Spe1 [K01581; EC 4.1.1.17]
- SPAR_E00460: Rip1 [K00411; EC 7.1.1.8]
- SPAR_K00770: Tgl1 [K01052; EC 3.1.1.13]

This pathway is Efferocytosis - Saccharomyces paradoxus.
KEGG pathway spao04148
Class: Cellular Processes > Transport and catabolism
